Cationic antimicrobial peptide (CAMP) resistance - Rhodoluna sp. KAS3
KEGG pathway rhok01503
Organism: Rhodoluna sp. KAS3 (Prokaryotes > Bacteria > Actinomycetota > Rhodoluna)
Derived from the reference map by orthology, which does not show that the pathway is active here.
Only part of this genome's gene assignments is listed here.
Class: Human Diseases > Drug resistance: antimicrobial

[Genes]
  RKAS3_00150: peptidyl-prolyl cis-trans isomerase [K03767; EC 5.2.1.8]
